AMP biosynthesis via de novo pathway in Streptomyces spinoverrucosus

Class: Purine metabolism. Proteins placed by automatic annotation (unreviewed entries).

Sub-pathway: AMP from IMP
Step 1 of 2: adenylosuccinate synthase (EC 6.3.4.4). Genes: purA (SSP24_39780, A0A4Y3VIF9)
  IMP + L-aspartate + GTP = N(6)-(1,2-dicarboxyethyl)-AMP + GDP + phosphate + 2 H(+) [RHEA:15753]
Step 2 of 2: adenylosuccinate lyase (EC 4.3.2.2). Genes: SSP24_33000 (A0A4Y3VHI4)
  N(6)-(1,2-dicarboxyethyl)-AMP = fumarate + AMP [RHEA:16853]
  (2S)-2-[5-amino-1-(5-phospho-beta-D-ribosyl)imidazole-4-carboxamido]succinate = 5-amino-1-(5-phospho-beta-D-ribosyl)imidazole-4-carboxamide + fumarate [RHEA:23920]
